A KEGG organism pathway
Organism: Pararhodospirillum photometricum (Prokaryotes > Bacteria > Alphaproteobacteria > Pararhodospirillum)
Genes are placed on KEGG's reference pathway by orthology. The organism may not use every step.
Only part of this genome's gene assignments is listed here.

Reactions:
  D-Galactose <=> alpha-D-Galactose (R10619, EC 5.1.3.3). Catalysed by aldose 1-epimerase: RSPPHO_03134.
  Galactitol => D-Tagatose. Galactitol + NAD+ <=> D-Tagatose + NADH + H+ (R02928, EC 1.1.1.16). Catalysed by galactitol 2-dehydrogenase / sorbitol dehydrogenase: RSPPHO_03135.
  D-Tagatose <=> D-Tagatose 6-phosphate. ATP + D-Tagatose <=> ADP + D-Tagatose 6-phosphate (R02927, EC 2.7.1.101). Catalysed by tagatose kinase: RSPPHO_03133.
  D-Tagatose 6-phosphate <=> D-Tagatose 1,6-bisphosphate. D-Tagatose 6-phosphate + ATP <=> D-Tagatose 1,6-bisphosphate + ADP (R03236, EC 2.7.1.11). Catalysed by ATP-dependent phosphofructokinase / diphosphate-dependent phosphofructokinase: RSPPHO_01001, RSPPHO_02411.
  D-Tagatose 1,6-bisphosphate <=> Glycerone phosphate + D-Glyceraldehyde 3-phosphate (R01069, EC 4.1.2.40). Catalysed by D-tagatose-1,6-bisphosphate aldolase subunit GatZ/KbaZ: gatZ (RSPPHO_03129).
  alpha-D-Glucose <=> alpha-D-Glucose 6-phosphate. ATP + alpha-D-Glucose <=> ADP + alpha-D-Glucose 6-phosphate (R01786, EC 2.7.1.2). Catalysed by glucokinase: RSPPHO_02789.
  D-Glucose 1-phosphate <=> UDP-glucose. UTP + D-Glucose 1-phosphate <=> Diphosphate + UDP-glucose (R00289, EC 2.7.7.9). Catalysed by UTP--glucose-1-phosphate uridylyltransferase: RSPPHO_00814.
  D-Glucose 1-phosphate <=> alpha-D-Glucose 6-phosphate (R00959, EC 5.4.2.2). Catalysed by phosphoglucomutase: RSPPHO_00816.

Name of this pathway: Galactose metabolism - Pararhodospirillum photometricum
KEGG pathway rpm00052
Class: Metabolism > Carbohydrate metabolism
